# Phytohormone action > strigolactone > perception and signal transduction > signal transducer (KUF1)

Organism: Zoysia japonica ssp. nagirizaki
Source: MapMan bin assignment (PLAZA 5.0)

Genes assigned to this bin (1):
- Zjn_sc00008.1.g00990.1.am.mk

Identifier: 11.9.2.4
Parent bin: Phytohormone action > strigolactone > perception and signal transduction
